Base excision repair - Tripterygium wilfordii (thunder duke vine)
KEGG pathway twl03410
Organism: Tripterygium wilfordii (thunder duke vine) (Eukaryotes > Plants > Eudicots > Bittersweet family)
The steps and any description are KEGG's general ones. This genome's genes are matched to them by orthology.
Class: Genetic Information Processing > Replication and repair

Base excision repair (BER) is the predominant DNA damage repair pathway for the processing of small base lesions, derived from oxidation and alkylation damages. BER is normally defined as DNA repair initiated by lesion-specific DNA glycosylases and completed by either of the two sub-pathways: short-patch BER where only one nucleotide is replaced and long-patch BER where 2-13 nucleotides are replaced. Each sub-pathway of BER relies on the formation of protein complexes that assemble at the site of the DNA lesion and facilitate repair in a coordinated fashion. This process of complex formation appears to provide an increase in specificity and efficiency to the BER pathway, thereby facilitating the maintenance of genome integrity by preventing the accumulation of highly toxic repair intermediates.

## Genes
- 120013411: DNA-(apurinic or apyrimidinic site) endonuclease, chloroplastic-like isoform X1 [K01142; EC 3.1.11.2]
- 120013910: DNA-(apurinic or apyrimidinic site) endonuclease, chloroplastic-like isoform X1 [K01142; EC 3.1.11.2]
- 119981199: probable GMP synthase [glutamine-hydrolyzing] [K01246; EC 3.2.2.20]
- 119981886: DNA-3-methyladenine glycosylase [K01246; EC 3.2.2.20]
- 119988790: uncharacterized protein LOC119988790 [K01246; EC 3.2.2.20]
- 119989956: uncharacterized protein LOC119989956 [K01246; EC 3.2.2.20]
- 119990073: probable GMP synthase [glutamine-hydrolyzing] [K01246; EC 3.2.2.20]
- 119993163: probable GMP synthase [glutamine-hydrolyzing] [K01246; EC 3.2.2.20]
- 119997698: probable GMP synthase [glutamine-hydrolyzing] [K01246; EC 3.2.2.20]
- 120006302: probable GMP synthase [glutamine-hydrolyzing] [K01246; EC 3.2.2.20]
- 120007359: uncharacterized protein LOC120007359 [K01246; EC 3.2.2.20]
- 120009420: DNA-3-methyladenine glycosylase 1 isoform X1 [K01246; EC 3.2.2.20]
- 119999722: DNA-3-methyladenine glycosylase 1-like isoform X1 [K01247; EC 3.2.2.21]
- 120004087: DNA-3-methyladenine glycosylase 1 [K01247; EC 3.2.2.21]
- 120009410: probable DNA-3-methyladenine glycosylase 2 isoform X1 [K01247; EC 3.2.2.21]
- 120011429: DNA-3-methyladenine glycosylase isoform X1 [K01247; EC 3.2.2.21]
- 119991273: DNA polymerase epsilon catalytic subunit A-like isoform X1 [K02324; EC 2.7.7.7]
- 120016274: DNA polymerase epsilon subunit B isoform X1 [K02325; EC 2.7.7.7]
- 120016200: DNA polymerase epsilon subunit 3 [K02326; EC 2.7.7.7]
- 119982047: DNA polymerase delta catalytic subunit [K02327; EC 2.7.7.7]
- 119987790: DNA polymerase delta small subunit-like [K02328]
- 119998873: DNA polymerase delta small subunit-like [K02328]
- 119988972: DNA polymerase I B, chloroplastic\/mitochondrial isoform X1 [K02335; EC 2.7.7.7]
- 119985044: uncharacterized protein LOC119985044 [K03504]
- 119993812: DNA polymerase delta subunit 4 isoform X1 [K03505]
- 119999850: DNA polymerase lambda [K03512; EC 2.7.7.7, 4.2.99.-]
- 120001034: DNA polymerase lambda-like [K03512; EC 2.7.7.7, 4.2.99.-]
- 120007412: adenine DNA glycosylase isoform X1 [K03575; EC 3.2.2.31]
- 119985476: uracil-DNA glycosylase, mitochondrial [K03648; EC 3.2.2.27]
- 119998904: DNA-3-methyladenine glycosylase [K03652; EC 3.2.2.21]
- 119992426: N-glycosylase\/DNA lyase OGG1 [K03660; EC 3.2.2.-, 4.2.99.18]
- 120008525: flap endonuclease 1-like isoform X1 [K04799; EC 3.1.-.-]
- 120010930: flap endonuclease 1 [K04799; EC 3.1.-.-]
- 119981828: proliferating cellular nuclear antigen 1-like [K04802]
- 119981829: proliferating cellular nuclear antigen 1-like [K04802]
- 119987537: proliferating cell nuclear antigen-like [K04802]
- 119990455: proliferating cell nuclear antigen [K04802]
- 120008544: proliferating cell nuclear antigen-like [K04802]
- 120005600: poly(ADP-ribose) glycohydrolase [K07759; EC 3.2.1.143]
- 119988134: polynucleotide 3'-phosphatase ZDP isoform X1 [K08073; EC 3.1.3.32, 2.7.1.78]
- 120011005: formamidopyrimidine-DNA glycosylase isoform X1 [K10563; EC 3.2.2.23, 4.2.99.18]
- 119990947: DNA ligase 1 [K10747; EC 6.5.1.1, 6.5.1.6, 6.5.1.7]
- 120002172: replication factor C subunit 1 isoform X1 [K10754]
- 120007840: replication factor C subunit 1-like isoform X1 [K10754]
- 120016257: replication factor C subunit 2 [K10755]
- 120016329: replication factor C subunit 2 [K10755]
- 119982137: replication factor C subunit 3-like [K10756]
- 119992593: replication factor C subunit 3 [K10756]
- 119993120: replication factor C subunit 5-like [K10756]
- 120003802: replication factor C subunit 3-like [K10756]
- 120012150: uncharacterized protein LOC120012150 isoform X1 [K10756]
- 120016212: replication factor C subunit 5-like [K10756]
- 119980568: putative DNA glycosylase At3g47830 isoform X1 [K10773; EC 3.2.2.-, 4.2.99.18]
- 119982983: endonuclease III homolog 1, chloroplastic-like [K10773; EC 3.2.2.-, 4.2.99.18]
- 119982029: protein ADP-ribosyltransferase PARP3 isoform X1 [K10798; EC 2.4.2.-]
- 119980482: uncharacterized protein LOC119980482 [K10801; EC 3.2.2.-]
- 120016853: uncharacterized protein LOC120016853 [K10801; EC 3.2.2.-]
- 119990696: DNA-repair protein XRCC1-like [K10803]
- 120010280: DNA-repair protein XRCC1 [K10803]
- 120006213: tyrosyl-DNA phosphodiesterase 1 isoform X1 [K10862; EC 3.1.4.-]
- 119987513: transcription factor bHLH140 isoform X1 [K10863; EC 3.6.1.70, 3.6.1.71, 3.6.1.72]
- 120007870: poly [ADP-ribose] polymerase 1 isoform X1 [K24070; EC 2.4.2.30]
- 119982107: poly [ADP-ribose] polymerase 2-A isoform X1 [K28005; EC 2.4.2.30]
- 119982258: poly [ADP-ribose] polymerase 2-like isoform X1 [K28005; EC 2.4.2.30]
